MapMan bin: Protein biosynthesis > ribosome biogenesis > small ribosomal subunit (SSU) > SSU proteome > component RPS24
Species: Oropetium thomaeum
Database: MapMan bin assignment (PLAZA 5.0)
Identifier: 17.1.3.1.25
Parent bin: Protein biosynthesis > ribosome biogenesis > small ribosomal subunit (SSU) > SSU proteome

Genes assigned to this bin (3):
- Ot_Chr3_g27012
- Ot_Chr1_gn31259
- Ot_Chr2_g17647
